A KEGG organism pathway
Organism: Aminithiophilus ramosus (Prokaryotes > Bacteria > Synergistota > Aminithiophilus)
Projected from a reference pathway through KEGG orthologs, so not all of it need apply to this organism.

Reactions:
D-Tagatose 6-phosphate <=> D-Tagatose 1,6-bisphosphate. D-Tagatose 6-phosphate + ATP <=> D-Tagatose 1,6-bisphosphate + ADP (R03236, EC 2.7.1.11). Catalysed by 6-phosphofructokinase 1: pfkA (KAR29_09535).
D-Tagatose 6-phosphate <=> D-Tagatose 1,6-bisphosphate. CTP + D-Tagatose 6-phosphate <=> CDP + D-Tagatose 1,6-bisphosphate (R03237, EC 2.7.1.11). Catalysed by 6-phosphofructokinase 1: pfkA.
D-Tagatose 6-phosphate <=> D-Tagatose 1,6-bisphosphate. UTP + D-Tagatose 6-phosphate <=> UDP + D-Tagatose 1,6-bisphosphate (R03238, EC 2.7.1.11). Catalysed by 6-phosphofructokinase 1: pfkA.
D-Tagatose 6-phosphate <=> D-Tagatose 1,6-bisphosphate. ITP + D-Tagatose 6-phosphate <=> IDP + D-Tagatose 1,6-bisphosphate (R03239, EC 2.7.1.11). Catalysed by 6-phosphofructokinase 1: pfkA.
alpha-D-Glucose <=> alpha-D-Glucose 6-phosphate. ATP + alpha-D-Glucose <=> ADP + alpha-D-Glucose 6-phosphate (R01786, EC 2.7.1.2). Catalysed by glucokinase: KAR29_00075.
D-Glucose 1-phosphate <=> UDP-glucose. UTP + D-Glucose 1-phosphate <=> Diphosphate + UDP-glucose (R00289, EC 2.7.7.9). Catalysed by UTP--glucose-1-phosphate uridylyltransferase: galU (KAR29_07760).
D-Glucose 1-phosphate <=> alpha-D-Glucose 6-phosphate (R00959, EC 5.4.2.2). Catalysed by phosphomannomutase / phosphoglucomutase: KAR29_11630.

This pathway is Galactose metabolism - Aminithiophilus ramosus.
KEGG pathway aram00052
Class: Metabolism > Carbohydrate metabolism
